Organism: Punica granatum
Source: MapMan bin assignment (PLAZA 5.0)

Genes assigned to this bin (2):
- PGR004G2440
- PGR102G0756

MapMan bin: External stimuli response > symbiont > symbiosis signalling pathway > LysM receptor kinase (NFR5/NFP)
Identifier: 26.10.1.2
Parent bin: External stimuli response > symbiont > symbiosis signalling pathway
